# Quorum sensing - Halobacteriovorax sp. BALOs_7
KEGG pathway hax02024
Organism: Halobacteriovorax sp. BALOs_7 (Prokaryotes > Bacteria > Bdellovibrionota > Halobacteriovorax)
Genes are placed on KEGG's reference pathway by orthology. The organism may not use every step.
Class: Cellular Processes > Cellular community - prokaryotes

Genes:
  BALOs_2662: concanavalin A-like lectin/glucanases family protein [K20276]
  BALOs_1422: hypothetical protein [K20276]
  BALOs_0871: putative long-chain-fatty-acid--CoA ligase [K01897; EC 6.2.1.3]
  BALOs_0542: long-chain-fatty-acid--CoA ligase [K01897; EC 6.2.1.3]
  BALOs_1458: cyclic nucleotide-binding domain protein [K10914]
  BALOs_1799: cyclic nucleotide-binding domain protein [K10914]
  fnr (BALOs_2963): cyclic nucleotide-binding domain protein [K10914]
  BALOs_1675: cyclic nucleotide-binding domain protein [K10914]
  BALOs_1674: cyclic nucleotide-binding domain protein [K10914]
  ribD (BALOs_0040): riboflavin biosynthesis protein RibD [K11752; EC 3.5.4.26, 1.1.1.193]
  BALOs_1088: PF04657 family protein [K09936]
  BALOs_0105: ABC transporter, substrate-binding protein, family 5 [K02035]
  BALOs_0171: ABC transporter, substrate-binding protein, family 5 [K02035]
  BALOs_2668: ABC transporter, substrate-binding protein, family 5 [K02035]
  BALOs_2667: ABC transporter, permease protein [K02033]
  BALOs_2858: ABC transporter, permease protein [K02033]
  BALOs_2857: ABC transporter, permease protein [K02034]
  BALOs_2666: putative oligopeptide ABC transporter, permease protein OppC [K02034]
  BALOs_0383: ABC transporter, ATP-binding protein [K02031]
  yidC (BALOs_3045): 60Kd inner membrane protein [K03217]
  BALOs_1599: serine metalloprotease MprA family protein [K14645; EC 3.4.21.-]
  secE (BALOs_2922): preprotein translocase, SecE subunit [K03073]
  secG (BALOs_0522): preprotein translocase, SecG subunit [K03075]
  secY (BALOs_2888): preprotein translocase, SecY subunit [K03076]
  yajC (BALOs_1393): preprotein translocase, YajC subunit [K03210]
  secA (BALOs_1478): SecA cross-linking domain protein [K03070; EC 7.4.2.8]
  ftsY (BALOs_2836): signal recognition particle-docking protein FtsY [K03110]
  BALOs_1993: signal recognition particle protein [K03106; EC 3.6.5.4]
